Vitamin B6 metabolism - Leishmania infantum
KEGG pathway lif00750
Organism: Leishmania infantum (Eukaryotes > Protists > Euglenozoa > Kinetoplasts)
The steps and any description are KEGG's general ones. This genome's genes are matched to them by orthology.
Class: Metabolism > Metabolism of cofactors and vitamins

Reactions:
O-Phospho-4-hydroxy-L-threonine => 4-Hydroxy-L-threonine. O-Phospho-4-hydroxy-L-threonine + H2O <=> 4-Hydroxy-L-threonine + Orthophosphate (R05086, EC 4.2.3.1). Catalysed by threonine synthase: LINJ_14_0350.
Pyridoxal => Pyridoxal phosphate. ATP + Pyridoxal <=> ADP + Pyridoxal phosphate (R00174, EC 2.7.1.35). Catalysed by pyridoxine kinase: LINJ_30_1310.
Pyridoxine => Pyridoxine phosphate. ATP + Pyridoxine <=> ADP + Pyridoxine phosphate (R01909, EC 2.7.1.35). Catalysed by pyridoxine kinase: LINJ_30_1310.
Pyridoxamine => Pyridoxamine phosphate. ATP + Pyridoxamine <=> ADP + Pyridoxamine phosphate (R02493, EC 2.7.1.35). Catalysed by pyridoxine kinase: LINJ_30_1310.
